# Map3k10
Organism: Rattus norvegicus (translated from human by orthology)
Identifier: D3ZG83
Protein name: Mitogen-activated protein kinase kinase kinase 10

Regulation collected from pathway and interaction resources:
1. A0A8I5Y5L2 activates Map3k10 [ACSN, CA1, Lit-BM-17; PMID 11152757, 11713255, 12480336, 16212495, 8910292, 9427749, 10799501]
2. Mapk8ip1 activates Map3k10 [CA1, Cui2007, HPRD, SIGNOR, SignaLink3, Wang; PMID 9733513, 10490659, 15767678, 23331499, 9868371]
3. Sh3rf1 (E3 ubiquitin-protein ligase SH3RF1) activates Map3k10 [HPRD, SIGNOR, SignaLink3; PMID 14504284, 12514131, 23331499]
4. A6IK16 activates Map3k10 [HPRD, KEGG, SPIKE; PMID 10801775, 16713569]
5. Cdc42 activates Map3k10 [CA1, Cui2007, HPRD, Lit-BM-17, Wang; PMID 10799501, 9427749]
6. Map2k4 acts on Map3k10 [HPRD, PhosphoPoint; PMID 9182538]
7. Signalling regulators without a cited paper, each activates Map3k10: Akt1 [Cui2007, Wang]
8. Signalling regulators without a cited paper, each acts on Map3k10: Map3k1 [PhosphoPoint]
9. Binding partners, no direction known: A6ID14 [SPIKE; PMID 20936779]; Map3k10 [HINT, InnateDB; PMID 11278395]; Map3k21 [HINT, SPIKE; PMID 32707033, 20936779]